Organism: Kluyvera intermedia NCTC12125, genome GCF_900635475.1 (Gammaproteobacteria); 10 of 16 orthologous groups of one pathway present.

- RsmA, 16S rRNA A1518 and A1519 N6-dimethyltransferase RsmA/KsgA/DIM1 (COG0030; EC 2.1.1.182): EL028_RS13355 (WP_062771833.1, 273 aa)
- RsmB, 16S rRNA C967 or C1407 C5-methylase, RsmB/RsmF family (COG0144; EC 2.1.1.176): EL028_RS19570 (WP_062779411.1, 429 aa)
- RsmC, 16S rRNA G1207 or 23S rRNA G1835 methylase RsmC/RlmG (COG2813; EC 2.1.1.172;EC 2.1.1.174): EL028_RS13825 (WP_062771587.1, 343 aa), EL028_RS20475 (WP_062774337.1, 378 aa)
- RsmD, 16S rRNA G966 N2-methylase RsmD (COG0742; EC 2.1.1.171): EL028_RS18810 (WP_062775565.1, 198 aa)
- RsmG, 16S rRNA G527 N7-methylase RsmG (COG0357; EC 2.1.1.170): EL028_RS16960 (WP_062776632.1, 207 aa)
- RmsH, 16S rRNA C1402 N4-methylase RsmH (COG0275; EC 2.1.1.199): EL028_RS13205 (WP_062771913.1, 313 aa)
- RimM, 16S rRNA maturation factor RimM (COG0806): EL028_RS00470 (WP_062779240.1, 182 aa)
- RsuA, 16S rRNA U516 or 23S rRNA U2605 pseudouridylate synthase RsuA (COG1187; EC 5.4.99.19): EL028_RS02085 (WP_062772414.1, 235 aa), EL028_RS07260 (WP_062774641.1, 301 aa), EL028_RS07840 (WP_062774828.1, 215 aa), EL028_RS15615 (WP_062779373.1, 290 aa)
- YbeY, 16S rRNA maturation RNase YbeY (COG0319): EL028_RS10320 (WP_062775168.1, 157 aa)
- RlmE, 16S rRNA U1369 methylase RlmE/FtsJ (COG0293): EL028_RS20040 (WP_062774188.1, 209 aa)
Not found in this genome: RsmE (COG1385), RsmI (COG0313), IMP4 (COG2136), Nop10 (COG2260), Tsr3 (COG2042), GAR1 (COG3277)

Pathway or system: 16S rRNA modification.
